A KEGG organism pathway
Organism: Streptomyces tubercidicus (Prokaryotes > Bacteria > Actinomycetota > Streptomyces)
Genes are placed on KEGG's reference pathway by orthology. The organism may not use every step.

## Reaction sequence 1
1. 5-Phospho-alpha-D-ribose 1-diphosphate + L-Glutamine => 5-Phosphoribosylamine. 5-Phosphoribosylamine + Diphosphate + L-Glutamate <=> L-Glutamine + 5-Phospho-alpha-D-ribose 1-diphosphate + H2O (R01072, EC 2.4.2.14). Catalysed by amidophosphoribosyltransferase: purF (STRTU_003792).
2. 5-Phosphoribosylamine => 5'-Phosphoribosylglycinamide. ATP + 5-Phosphoribosylamine + Glycine <=> ADP + Orthophosphate + 5'-Phosphoribosylglycinamide (R04144, EC 6.3.4.13). Catalysed by phosphoribosylamine---glycine ligase: purD (STRTU_003775).
3. 5'-Phosphoribosylglycinamide => 5'-Phosphoribosyl-N-formylglycinamide. 10-Formyltetrahydrofolate + 5'-Phosphoribosylglycinamide <=> Tetrahydrofolate + 5'-Phosphoribosyl-N-formylglycinamide (R04325, EC 2.1.2.2). Catalysed by phosphoribosylglycinamide formyltransferase 1: STRTU_001314, purN (STRTU_002690).
4. 5'-Phosphoribosyl-N-formylglycinamide => 2-(Formamido)-N1-(5'-phosphoribosyl)acetamidine. ATP + 5'-Phosphoribosyl-N-formylglycinamide + L-Glutamine + H2O <=> ADP + Orthophosphate + 2-(Formamido)-N1-(5'-phosphoribosyl)acetamidine + L-Glutamate (R04463, EC 6.3.5.3). Catalysed by phosphoribosylformylglycinamidine synthase subunit PurS: purS (STRTU_003787); phosphoribosylformylglycinamidine synthase subunit PurQ / glutaminase: purQ (STRTU_003788); phosphoribosylformylglycinamidine synthase subunit PurL: purL (STRTU_003789).
5. 2-(Formamido)-N1-(5'-phosphoribosyl)acetamidine => Aminoimidazole ribotide. ATP + 2-(Formamido)-N1-(5'-phosphoribosyl)acetamidine <=> ADP + Orthophosphate + Aminoimidazole ribotide (R04208, EC 6.3.3.1). Catalysed by phosphoribosylformylglycinamidine cyclo-ligase: purM (STRTU_003793).
6. Aminoimidazole ribotide => 5-Carboxyamino-1-(5-phospho-D-ribosyl)imidazole. ATP + Aminoimidazole ribotide + HCO3- <=> ADP + Orthophosphate + 5-Carboxyamino-1-(5-phospho-D-ribosyl)imidazole (R07404, EC 6.3.4.18). Catalysed by 5-(carboxyamino)imidazole ribonucleotide synthase: STRTU_004342.
7. 5-Carboxyamino-1-(5-phospho-D-ribosyl)imidazole <=> 1-(5-Phospho-D-ribosyl)-5-amino-4-imidazolecarboxylate (R07405, EC 5.4.99.18). Catalysed by 5-(carboxyamino)imidazole ribonucleotide mutase: purE (STRTU_004343).
8. 1-(5-Phospho-D-ribosyl)-5-amino-4-imidazolecarboxylate <=> 1-(5'-Phosphoribosyl)-5-amino-4-(N-succinocarboxamide)-imidazole. ATP + 1-(5-Phospho-D-ribosyl)-5-amino-4-imidazolecarboxylate + L-Aspartate <=> ADP + Orthophosphate + 1-(5'-Phosphoribosyl)-5-amino-4-(N-succinocarboxamide)-imidazole (R04591, EC 6.3.2.6). Catalysed by phosphoribosylaminoimidazole-succinocarboxamide synthase: STRTU_003778.
9. 1-(5'-Phosphoribosyl)-5-amino-4-(N-succinocarboxamide)-imidazole <=> 1-(5'-Phosphoribosyl)-5-amino-4-imidazolecarboxamide. 1-(5'-Phosphoribosyl)-5-amino-4-(N-succinocarboxamide)-imidazole <=> Fumarate + 1-(5'-Phosphoribosyl)-5-amino-4-imidazolecarboxamide (R04559, EC 4.3.2.2). Catalysed by adenylosuccinate lyase: purB (STRTU_000401).
10. 1-(5'-Phosphoribosyl)-5-amino-4-imidazolecarboxamide => 1-(5'-Phosphoribosyl)-5-formamido-4-imidazolecarboxamide. 10-Formyltetrahydrofolate + 1-(5'-Phosphoribosyl)-5-amino-4-imidazolecarboxamide <=> Tetrahydrofolate + 1-(5'-Phosphoribosyl)-5-formamido-4-imidazolecarboxamide (R04560, EC 2.1.2.3). Catalysed by phosphoribosylaminoimidazolecarboxamide formyltransferase / IMP cyclohydrolase: purH (STRTU_002689).
11. 1-(5'-Phosphoribosyl)-5-formamido-4-imidazolecarboxamide <=> IMP. IMP + H2O <=> 1-(5'-Phosphoribosyl)-5-formamido-4-imidazolecarboxamide (R01127, EC 3.5.4.10). Catalysed by phosphoribosylaminoimidazolecarboxamide formyltransferase / IMP cyclohydrolase: purH.

## Reaction sequence 2
1. Xanthine => Urate. Xanthine + NAD+ + H2O <=> Urate + NADH + H+ (R02103, EC 1.17.1.4). Catalysed by xanthine dehydrogenase YagR molybdenum-binding subunit: STRTU_000216, STRTU_000643, STRTU_006363; xanthine dehydrogenase YagS FAD-binding subunit: STRTU_000217, STRTU_000644, STRTU_006364; xanthine dehydrogenase YagT iron-sulfur-binding subunit: STRTU_000218, STRTU_000645, STRTU_006365.
2. Urate => 5-Hydroxyisourate. Urate + Oxygen + H2O <=> 5-Hydroxyisourate + Hydrogen peroxide (R02106, EC 1.7.3.3). Catalysed by urate oxidase: pucL (STRTU_001364).
3. 5-Hydroxyisourate => 5-Hydroxy-2-oxo-4-ureido-2,5-dihydro-1H-imidazole-5-carboxylate. 5-Hydroxyisourate + H2O <=> 5-Hydroxy-2-oxo-4-ureido-2,5-dihydro-1H-imidazole-5-carboxylate (R06601, EC 3.5.2.17). Catalysed by 5-hydroxyisourate hydrolase: uraH (STRTU_001365).
4. 5-Hydroxy-2-oxo-4-ureido-2,5-dihydro-1H-imidazole-5-carboxylate => (S)-Allantoin. 5-Hydroxy-2-oxo-4-ureido-2,5-dihydro-1H-imidazole-5-carboxylate <=> (S)-Allantoin + CO2 (R06604, EC 4.1.1.97). Catalysed by 2-oxo-4-hydroxy-4-carboxy-5-ureidoimidazoline decarboxylase: uraD (STRTU_001366), STRTU_002625.
5. (S)-Allantoin <=> Allantoate. (S)-Allantoin + H2O <=> Allantoate (R02425, EC 3.5.2.5). Catalysed by allantoinase: allB (STRTU_001348).
6. Allantoate <=> Urea. Allantoate + H2O <=> (S)-Ureidoglycolate + Urea (R02422, EC 3.5.3.4). Catalysed by allantoicase: alc (STRTU_004707).

## Reaction sequence 3 (genes listed for only part of it)
1. AMP => IMP. Reaction R00181. No gene is listed for this step.
2. IMP => Inosine. IMP + H2O <=> Inosine + Orthophosphate (R01126, EC 3.1.3.5). Catalysed by 5'-nucleotidase: STRTU_002909, STRTU_005869; 5'-nucleotidase: STRTU_004535.
3. From the substrate of step 1: AMP => Adenosine. AMP + H2O <=> Adenosine + Orthophosphate (R00183, EC 3.1.3.5). Catalysed by 5'-nucleotidase: STRTU_002909, STRTU_005869; 5'-nucleotidase: STRTU_004535.
4. Adenosine => Inosine. Adenosine + H2O <=> Inosine + Ammonia (R01560, EC 3.5.4.4). Catalysed by adenosine deaminase: STRTU_002570, STRTU_003973; purine-nucleoside/S-methyl-5'-thioadenosine phosphorylase / adenosine deaminase: pgeF (STRTU_005321).
5. Inosine <=> Hypoxanthine. Inosine + Orthophosphate <=> Hypoxanthine + alpha-D-Ribose 1-phosphate (R01863, EC 2.4.2.1). Catalysed by purine-nucleoside phosphorylase: STRTU_002555; purine-nucleoside/S-methyl-5'-thioadenosine phosphorylase / adenosine deaminase: pgeF.
6. Hypoxanthine => Xanthine. Hypoxanthine + NAD+ + H2O <=> Xanthine + NADH + H+ (R01768, EC 1.17.1.4). Catalysed by xanthine dehydrogenase YagR molybdenum-binding subunit: STRTU_000216, STRTU_000643, STRTU_006363; xanthine dehydrogenase YagS FAD-binding subunit: STRTU_000217, STRTU_000644, STRTU_006364; xanthine dehydrogenase YagT iron-sulfur-binding subunit: STRTU_000218, STRTU_000645, STRTU_006365.
7. Xanthine => Urate. Reaction R02103 (STRTU_000216, STRTU_000643, STRTU_006363, STRTU_000217, STRTU_000644, STRTU_006364, STRTU_000218, STRTU_000645, STRTU_006365), as in step 1 of reaction sequence 2.

## Reaction sequence 4
1. IMP => Xanthosine 5'-phosphate. IMP + NAD+ + H2O <=> Xanthosine 5'-phosphate + NADH + H+ (R01130, EC 1.1.1.205). Catalysed by IMP dehydrogenase: guaB (STRTU_004053), STRTU_004054.
2. Xanthosine 5'-phosphate => GMP. ATP + Xanthosine 5'-phosphate + Ammonia <=> AMP + Diphosphate + GMP (R01230, EC 6.3.5.2). Catalysed by GMP synthase (glutamine-hydrolysing): guaA (STRTU_002723). Alternatively: ATP + Xanthosine 5'-phosphate + L-Glutamine + H2O <=> AMP + Diphosphate + GMP + L-Glutamate (R01231, EC 6.3.5.2). Catalysed by GMP synthase (glutamine-hydrolysing): guaA.
3. GMP <=> GDP. ATP + GMP <=> ADP + GDP (R00332, EC 2.7.4.8). Catalysed by guanylate kinase: gmk (STRTU_005961).
4. GDP <=> GTP. ATP + GDP <=> ADP + GTP (R00330, EC 2.7.4.6). Catalysed by nucleoside-diphosphate kinase: ndk (STRTU_004740), STRTU_006405.

## Reaction sequence 5
1. IMP => N6-(1,2-Dicarboxyethyl)-AMP. GTP + IMP + L-Aspartate <=> GDP + Orthophosphate + N6-(1,2-Dicarboxyethyl)-AMP (R01135, EC 6.3.4.4). Catalysed by adenylosuccinate synthase: STRTU_003766.
2. N6-(1,2-Dicarboxyethyl)-AMP => AMP. N6-(1,2-Dicarboxyethyl)-AMP <=> Fumarate + AMP (R01083, EC 4.3.2.2). Catalysed by adenylosuccinate lyase: purB.
3. AMP <=> ADP. ATP + AMP <=> 2 ADP (R00127, EC 2.7.4.3). Catalysed by adenylate kinase: STRTU_004011.
4. ADP <=> ATP. ATP + NDP <=> ADP + Nucleoside triphosphate (R00331, EC 2.7.4.6). Catalysed by nucleoside-diphosphate kinase: ndk, STRTU_006405.

## Reaction sequence 6
1. ADP => dADP. dADP + Thioredoxin disulfide + H2O <=> Thioredoxin + ADP (R02017, EC 1.17.4.1). Catalysed by ribonucleoside-diphosphate reductase alpha chain: STRTU_001762, STRTU_002288; ribonucleoside-diphosphate reductase beta chain: STRTU_002289.
2. dADP <=> dATP. ATP + dADP <=> ADP + dATP (R01137, EC 2.7.4.6). Catalysed by nucleoside-diphosphate kinase: ndk, STRTU_006405.
3. New starting compound: GDP => dGDP. dGDP + Thioredoxin disulfide + H2O <=> GDP + Thioredoxin (R02019, EC 1.17.4.1). Catalysed by ribonucleoside-diphosphate reductase alpha chain: STRTU_001762, STRTU_002288; ribonucleoside-diphosphate reductase beta chain: STRTU_002289.
4. dGDP <=> dGTP. ATP + dGDP <=> ADP + dGTP (R01857, EC 2.7.4.6). Catalysed by nucleoside-diphosphate kinase: ndk, STRTU_006405.
5. New starting compound: CDP => dCDP. dCDP + Thioredoxin disulfide + H2O <=> Thioredoxin + CDP (R02024, EC 1.17.4.1). Catalysed by ribonucleoside-diphosphate reductase alpha chain: STRTU_001762, STRTU_002288; ribonucleoside-diphosphate reductase beta chain: STRTU_002289.
6. dCDP => dCTP. ATP + dCDP <=> ADP + dCTP (R02326, EC 2.7.4.6). Catalysed by nucleoside-diphosphate kinase: ndk, STRTU_006405.
7. New starting compound: UDP => dUDP. dUDP + Thioredoxin disulfide + H2O <=> Thioredoxin + UDP (R02018, EC 1.17.4.1). Catalysed by ribonucleoside-diphosphate reductase alpha chain: STRTU_001762, STRTU_002288; ribonucleoside-diphosphate reductase beta chain: STRTU_002289.
8. dUDP => dUTP. ATP + dUDP <=> ADP + dUTP (R02331, EC 2.7.4.6). Catalysed by nucleoside-diphosphate kinase: ndk, STRTU_006405.

## Reaction sequence 7
1. GMP => Guanosine. GMP + H2O <=> Guanosine + Orthophosphate (R01227, EC 3.1.3.5). Catalysed by 5'-nucleotidase: STRTU_002909, STRTU_005869; 5'-nucleotidase: STRTU_004535.
2. Guanosine <=> Guanine. Guanosine + Orthophosphate <=> Guanine + alpha-D-Ribose 1-phosphate (R02147, EC 2.4.2.1). Catalysed by purine-nucleoside phosphorylase: STRTU_002555; purine-nucleoside/S-methyl-5'-thioadenosine phosphorylase / adenosine deaminase: pgeF.
3. Guanine => Xanthine. Guanine + H2O <=> Xanthine + Ammonia (R01676, EC 3.5.4.3). Catalysed by guanine deaminase: STRTU_006168.
4. Xanthine => Urate. Reaction R02103 (STRTU_000216, STRTU_000643, STRTU_006363, STRTU_000217, STRTU_000644, STRTU_006364, STRTU_000218, STRTU_000645, STRTU_006365), as in step 1 of reaction sequence 2.

## Further reactions
- D-Ribose 5-phosphate => 5-Phospho-alpha-D-ribose 1-diphosphate. ATP + D-Ribose 5-phosphate <=> AMP + 5-Phospho-alpha-D-ribose 1-diphosphate (R01049, EC 2.7.6.1). Catalysed by ribose-phosphate pyrophosphokinase: STRTU_004268.
- 1-(5'-Phosphoribosyl)-5-amino-4-imidazolecarboxamide <=> 5-Amino-4-imidazolecarboxyamide. 1-(5'-Phosphoribosyl)-5-amino-4-imidazolecarboxamide + Diphosphate <=> 5-Amino-4-imidazolecarboxyamide + 5-Phospho-alpha-D-ribose 1-diphosphate (R04378, EC 2.4.2.7). Catalysed by adenine phosphoribosyltransferase: STRTU_000028, STRTU_005926, STRTU_007144.
- Adenine => Hypoxanthine. Adenine + H2O <=> Hypoxanthine + Ammonia (R01244, EC 3.5.4.2). Catalysed by adenine deaminase: STRTU_004886.
- Hypoxanthine => IMP. IMP + Diphosphate <=> Hypoxanthine + 5-Phospho-alpha-D-ribose 1-diphosphate (R01132, EC 2.4.2.8). Catalysed by hypoxanthine phosphoribosyltransferase: hpt (STRTU_003049).
- Adenine <=> Deoxyadenosine. Deoxyadenosine + Orthophosphate <=> Adenine + 2-Deoxy-D-ribose 1-phosphate (R02557, EC 2.4.2.1). Catalysed by purine-nucleoside phosphorylase: STRTU_002555.
- dAMP <=> dADP. ATP + dAMP <=> ADP + dADP (R01547, EC 2.7.4.3). Catalysed by adenylate kinase: STRTU_004011.
- dAMP <=> Deoxyadenosine. dAMP + H2O <=> Deoxyadenosine + Orthophosphate (R02088, EC 3.1.3.5). Catalysed by 5'-nucleotidase: STRTU_002909, STRTU_005869; 5'-nucleotidase: STRTU_004535.
- Deoxyadenosine => Deoxyinosine. Deoxyadenosine + H2O <=> Deoxyinosine + Ammonia (R02556, EC 3.5.4.4). Catalysed by adenosine deaminase: STRTU_002570, STRTU_003973.
- Deoxyinosine <=> Hypoxanthine. Deoxyinosine + Orthophosphate <=> Hypoxanthine + 2-Deoxy-D-ribose 1-phosphate (R02748, EC 2.4.2.1). Catalysed by purine-nucleoside phosphorylase: STRTU_002555.
- AMP <=> Adenine. AMP + Diphosphate <=> Adenine + 5-Phospho-alpha-D-ribose 1-diphosphate (R00190, EC 2.4.2.7). Catalysed by adenine phosphoribosyltransferase: STRTU_000028, STRTU_005926, STRTU_007144.
- Inosine => Hypoxanthine. Inosine + H2O <=> Hypoxanthine + D-Ribose (R01770, EC 3.2.2.2). Catalysed by inosine/uridine nucleosidase: STRTU_000584.
- Adenosine <=> AMP. ATP + Adenosine <=> ADP + AMP (R00185, EC 2.7.1.20). Catalysed by adenosine kinase: STRTU_005248.
- Adenosine <=> Adenine. Adenosine + Orthophosphate <=> Adenine + alpha-D-Ribose 1-phosphate (R01561, EC 2.4.2.1). Catalysed by purine-nucleoside phosphorylase: STRTU_002555; purine-nucleoside/S-methyl-5'-thioadenosine phosphorylase / adenosine deaminase: pgeF.
- Xanthine => Xanthosine 5'-phosphate. Xanthosine 5'-phosphate + Diphosphate <=> Xanthine + 5-Phospho-alpha-D-ribose 1-diphosphate (R02142, EC 2.4.2.8). Catalysed by hypoxanthine phosphoribosyltransferase: hpt.
- Xanthosine 5'-phosphate => Xanthosine. Xanthosine 5'-phosphate + H2O <=> Xanthosine + Orthophosphate (R02719, EC 3.1.3.5). Catalysed by 5'-nucleotidase: STRTU_002909, STRTU_005869; 5'-nucleotidase: STRTU_004535.
- Xanthosine <=> Xanthine. Xanthosine + Orthophosphate <=> Xanthine + alpha-D-Ribose 1-phosphate (R02297, EC 2.4.2.1). Catalysed by purine-nucleoside phosphorylase: STRTU_002555.
- Urea => HCO3- + Ammonia. Urea + 2 H2O <=> HCO3- + 2 Ammonia (R13420, EC 3.5.1.5). Catalysed by urease subunit alpha: STRTU_000374, STRTU_002013, ureC (STRTU_007125); urease subunit beta: STRTU_000375; urease subunit gamma: STRTU_000376; urease subunit gamma/beta: ureA (STRTU_002014), STRTU_007124.
- ADP => P1,P4-Bis(5'-adenosyl)tetraphosphate. ADP + ATP <=> Orthophosphate + P1,P4-Bis(5'-adenosyl)tetraphosphate (R00126, EC 2.7.7.53). Catalysed by ATP adenylyltransferase: STRTU_005908.
- ATP => 3',5'-Cyclic AMP. ATP <=> 3',5'-Cyclic AMP + Diphosphate (R00089, EC 4.6.1.1). Catalysed by adenylate cyclase: STRTU_002539.
- GMP => IMP. IMP + Ammonia + NADP+ <=> GMP + NADPH + H+ (R01134, EC 1.7.1.7). Catalysed by GMP reductase: STRTU_005974.
- Guanine => GMP. GMP + Diphosphate <=> Guanine + 5-Phospho-alpha-D-ribose 1-diphosphate (R01229, EC 2.4.2.8). Catalysed by hypoxanthine phosphoribosyltransferase: hpt.
- dGTP => dGMP. dGTP + H2O <=> dGMP + Diphosphate (R01855, EC 3.6.1.-). Catalysed by XTP/dITP diphosphohydrolase: rdgB (STRTU_004492).
- dGMP <=> Deoxyguanosine. dGMP + H2O <=> Deoxyguanosine + Orthophosphate (R01968, EC 3.1.3.5). Catalysed by 5'-nucleotidase: STRTU_002909, STRTU_005869; 5'-nucleotidase: STRTU_004535.
- dGMP <=> dGDP. ATP + dGMP <=> ADP + dGDP (R02090, EC 2.7.4.8). Catalysed by guanylate kinase: gmk.
- N6-Succino-2-amino-2'-deoxyadenylate => dZMP. N6-Succino-2-amino-2'-deoxyadenylate <=> dZMP + Fumarate (R12851, EC 4.3.2.2). Catalysed by adenylosuccinate lyase: purB.
- dZMP => dZDP. dZMP + ATP <=> dZDP + ADP (R12852, EC 2.7.4.8). Catalysed by guanylate kinase: gmk.
- dZDP => dZTP. dZDP + ATP <=> dZTP + ADP (R12853, EC 2.7.4.6). Catalysed by nucleoside-diphosphate kinase: ndk, STRTU_006405.
- Deoxyguanosine <=> Guanine. Deoxyguanosine + Orthophosphate <=> Guanine + 2-Deoxy-D-ribose 1-phosphate (R01969, EC 2.4.2.1). Catalysed by purine-nucleoside phosphorylase: STRTU_002555.
- dGTP => Deoxyguanosine. dGTP + H2O <=> Deoxyguanosine + Triphosphate (R01856, EC 3.1.5.1). Catalysed by dGTPase: dgt (STRTU_002095), STRTU_004888.
- GTP => Guanosine 3'-diphosphate 5'-triphosphate. ATP + GTP <=> AMP + Guanosine 3'-diphosphate 5'-triphosphate (R00429, EC 2.7.6.5). Catalysed by GTP diphosphokinase / guanosine-3',5'-bis(diphosphate) 3'-diphosphatase: STRTU_001773, STRTU_005927.
- Guanosine 3'-diphosphate 5'-triphosphate <=> Guanosine 3',5'-bis(diphosphate). Guanosine 3'-diphosphate 5'-triphosphate + H2O <=> Guanosine 3',5'-bis(diphosphate) + Orthophosphate (R03409, EC 3.6.1.11, 3.6.1.40). Catalysed by exopolyphosphatase / guanosine-5'-triphosphate,3'-diphosphate pyrophosphatase: STRTU_003000, STRTU_004292.
- Guanosine 3',5'-bis(diphosphate) <=> GDP. Guanosine 3',5'-bis(diphosphate) + H2O <=> GDP + Diphosphate (R00336, EC 3.1.7.2). Catalysed by GTP diphosphokinase / guanosine-3',5'-bis(diphosphate) 3'-diphosphatase: STRTU_001773, STRTU_005927.
- GTP => 3',5'-Cyclic GMP. GTP <=> 3',5'-Cyclic GMP + Diphosphate (R00434, EC 4.6.1.1). Catalysed by adenylate cyclase: STRTU_002539.
- IDP <=> ITP. ATP + IDP <=> ADP + ITP (R00722, EC 2.7.4.6). Catalysed by nucleoside-diphosphate kinase: ndk, STRTU_006405.
- ITP => IMP. ITP + H2O <=> IMP + Diphosphate (R00720, EC 3.6.1.66). Catalysed by XTP/dITP diphosphohydrolase: rdgB.
- XTP => Xanthosine 5'-phosphate. XTP + H2O <=> Xanthosine 5'-phosphate + Diphosphate (R02720, EC 3.6.1.66). Catalysed by XTP/dITP diphosphohydrolase: rdgB.
- dIDP <=> dITP. ATP + dIDP <=> ADP + dITP (R03530, EC 2.7.4.6). Catalysed by nucleoside-diphosphate kinase: ndk, STRTU_006405.
- dITP => 2'-Deoxyinosine 5'-phosphate. dITP + H2O <=> 2'-Deoxyinosine 5'-phosphate + Diphosphate (R03531, EC 3.6.1.66). Catalysed by XTP/dITP diphosphohydrolase: rdgB.
- Sulfate => Adenylyl sulfate. ATP + Sulfate <=> Diphosphate + Adenylyl sulfate (R00529, EC 2.7.7.4). Catalysed by sulfate adenylyltransferase subunit 1: STRTU_001471; sulfate adenylyltransferase subunit 2: cysD (STRTU_001470).
- Adenylyl sulfate => 3'-Phosphoadenylyl sulfate. ATP + Adenylyl sulfate <=> ADP + 3'-Phosphoadenylyl sulfate (R00509, EC 2.7.1.25). Catalysed by adenylylsulfate kinase: cysC (STRTU_001469).
- Adenylyl sulfate => P1,P4-Bis(5'-adenosyl)tetraphosphate. Adenylyl sulfate + ATP <=> Sulfate + P1,P4-Bis(5'-adenosyl)tetraphosphate (R01618, EC 2.7.7.53). Catalysed by ATP adenylyltransferase: STRTU_005908.

## Compounds on the reference map, across all species
ATP; ADP; CO2; Ammonia; AMP; GDP; Glycine; DNA; GTP; RNA; Glyoxylate; 3'-Phosphoadenylyl sulfate; Adenosine 3',5'-bisphosphate; Sulfate; L-Glutamine; ITP; Urea; IDP; D-Ribose 5-phosphate; 5-Phospho-alpha-D-ribose 1-diphosphate; IMP; dATP; GMP; Adenine; Carbamoyl phosphate; dADP; Oxalate; Adenosine; Adenylyl sulfate; Guanine; Hypoxanthine; dGTP; HCO3-; Inosine; ADP-ribose; Deoxyguanosine; dAMP; dGDP; dGMP; Urate; Xanthine; Guanosine; Allantoate; Deoxyadenosine; 3',5'-Cyclic AMP; (S)-Ureidoglycolate; alpha-D-Ribose 1-phosphate; Xanthosine 5'-phosphate; XTP; Oxalureate; 3',5'-Cyclic GMP; Guanosine 3',5'-bis(diphosphate); P1,P4-Bis(5'-adenosyl)tetraphosphate; P1,P4-Bis(5'-guanosyl) tetraphosphate; dIDP; dITP; 3'-AMP; Oxamate; Xanthosine; (S)-Ureidoglycine; (R)(-)-Allantoin; (S)-Allantoin; 2',3'-Cyclic AMP; N-Formiminoglycine; 5-Phosphoribosylamine; Aminoimidazole ribotide; Adenosine tetraphosphate; Inosine 5'-tetraphosphate; N6-(1,2-Dicarboxyethyl)-AMP; 5'-Phosphoribosylglycinamide; 5-Amino-4-imidazolecarboxyamide; 5'-Phosphoribosyl-N-formylglycinamide; P1,P4-Bis(5'-xanthosyl) tetraphosphate; Guanosine 3'-diphosphate 5'-triphosphate; 2-(Formamido)-N1-(5'-phosphoribosyl)acetamidine; 1-(5'-Phosphoribosyl)-5-amino-4-imidazolecarboxamide; 1-(5'-Phosphoribosyl)-5-formamido-4-imidazolecarboxamide; 1-(5-Phospho-D-ribosyl)-5-amino-4-imidazolecarboxylate; 1-(5'-Phosphoribosyl)-5-amino-4-(N-succinocarboxamide)-imidazole; 5-Aminoimidazole; Deoxyinosine; Urate-3-ribonucleoside; 5-Ureido-4-imidazole carboxylate; 5-Amino-4-imidazole carboxylate; Acetyl adenylate; Guanosine 3'-phosphate; 2',3'-Cyclic GMP; Imidazolone; 2'-Deoxyinosine 5'-phosphate; P1,P3-Bis(5'-adenosyl) triphosphate; 5'-Benzoylphosphoadenosine; 5'-Butyrylphosphoinosine; 5-Hydroxyisourate; 5-Hydroxy-2-oxo-4-ureido-2,5-dihydro-1H-imidazole-5-carboxylate; 5-Carboxyamino-1-(5-phospho-D-ribosyl)imidazole; N6-Succino-2-amino-2'-deoxyadenylate; dZMP; dZDP; dZTP; 8-Hydroxyadenine; 2,8-Dihydroxyadenine

This pathway is Purine metabolism - Streptomyces tubercidicus.
KEGG pathway stud00230
Class: Metabolism > Nucleotide metabolism

## Modules complete in this genome
- De novo purine biosynthesis, PRPP + glutamine => IMP (M00048)
- Adenine ribonucleotide biosynthesis, IMP => ADP,ATP (M00049)
- Guanine ribonucleotide biosynthesis, IMP => GDP,GTP (M00050)
- Deoxyribonucleotide biosynthesis, ADP/GDP/CDP/UDP => dATP/dGTP/dCTP/dUTP (M00053)
- PRPP biosynthesis, ribose-5P => PRPP (M00005)
- Purine degradation, xanthine => urea (M00546)
- Guanine ribonucleotide degradation, GMP => Urate (M00959)
- Adenine ribonucleotide degradation, AMP => Urate (M00958)

## Related pathways
- Pentose phosphate pathway; Arginine biosynthesis; Alanine, aspartate and glutamate metabolism; Glycine, serine and threonine metabolism; Histidine metabolism; Glyoxylate and dicarboxylate metabolism; Thiamine metabolism; Riboflavin metabolism; Folate biosynthesis
